MapMan bin: RNA biosynthesis > RNA polymerase II-dependent transcription > transcription co-activation > MEDIATOR complex > regulatory kinase module > component MED12
Species: Medicago truncatula
Database: MapMan bin assignment (PLAZA 5.0)
Identifier: 15.3.4.4.4.1
Parent bin: RNA biosynthesis > RNA polymerase II-dependent transcription > transcription co-activation > MEDIATOR complex > regulatory kinase module

Genes assigned to this bin (2):
- Medtr8g030800
- Medtr7g077700
